MIRBASE_MIR8718
Gossypium raimondii, PlantGSEA

Predicted targets of miR8718

Genes (19):
Gorai.001G168500 Gorai.001G206300 Gorai.003G186000 Gorai.004G209300 Gorai.005G044800 Gorai.005G247800 Gorai.006G024900 Gorai.006G208800 Gorai.008G055800 Gorai.008G082600 Gorai.008G137200 Gorai.009G418300 Gorai.010G051000 Gorai.010G138000 Gorai.011G217500 Gorai.011G217600 Gorai.011G217800 Gorai.011G218900 Gorai.012G006700
